Organism: Methylobacterium terrae. Proteins placed by automatic annotation (unreviewed entries).

Member: D-alanine--D-alanine ligase (EC 6.3.2.4). Genes: ddl (DK419_09455, A0A2U8WMS3)
  2 D-alanine + ATP = D-alanyl-D-alanine + ADP + phosphate + H(+) [RHEA:11224]
Member: UDP-N-acetylmuramate dehydrogenase (EC 1.3.1.98). Genes: murB (DK419_03575, A0A2U8WJD7)
  UDP-N-acetyl-alpha-D-muramate + NADP(+) = UDP-N-acetyl-3-O-(1-carboxyvinyl)-alpha-D-glucosamine + NADPH + H(+) [RHEA:12248]
Member: glutamate racemase (EC 5.1.1.3). Genes: murI (DK419_18800, A0A2U8WPL0)
  L-glutamate = D-glutamate [RHEA:12813]
Member: UDP-N-acetylmuramoyl-L-alanine--D-glutamate ligase (EC 6.3.2.9). Genes: murD (DK419_01120, A0A2U8WFU6)
  UDP-N-acetyl-alpha-D-muramoyl-L-alanine + D-glutamate + ATP = UDP-N-acetyl-alpha-D-muramoyl-L-alanyl-D-glutamate + ADP + phosphate + H(+) [RHEA:16429]
Member: UDP-N-acetylglucosamine 1-carboxyvinyltransferase (EC 2.5.1.7). Genes: murA (DK419_20690, A0A2U8WTC1)
  phosphoenolpyruvate + UDP-N-acetyl-alpha-D-glucosamine = UDP-N-acetyl-3-O-(1-carboxyvinyl)-alpha-D-glucosamine + phosphate [RHEA:18681]
Member: UDP-N-acetylmuramate--L-alanine ligase (EC 6.3.2.8). Genes: murC (DK419_03565, A0A2U8WIX4)
  UDP-N-acetyl-alpha-D-muramate + L-alanine + ATP = UDP-N-acetyl-alpha-D-muramoyl-L-alanine + ADP + phosphate + H(+) [RHEA:23372]
Member: UDP-N-acetylmuramoyl-L-alanyl-D-glutamate--2,6-diaminopimelate ligase (EC 6.3.2.13). Genes: murE (DK419_01135, A0A2U8WG10)
  UDP-N-acetyl-alpha-D-muramoyl-L-alanyl-D-glutamate + meso-2,6-diaminopimelate + ATP = UDP-N-acetyl-alpha-D-muramoyl-L-alanyl-gamma-D-glutamyl-meso-2,6-diaminopimelate + ADP + phosphate + H(+) [RHEA:23676]
Member: peptidoglycan glycosyltransferase (EC 2.4.99.28). Genes: DK419_00870 (A0A2U8WHR0), DK419_07645 (A0A2U8WJ03), pbpC (DK419_03490, A0A2U8WJK3), mtgA (DK419_21035, A0A2U8WQP8), DK419_23830 (A0A2U8WRT8), DK419_09800 (A0A2U8WUF8), DK419_21125 (A0A2U8WVM7)
  [GlcNAc-(1->4)-Mur2Ac(oyl-L-Ala-gamma-D-Glu-L-Lys-D-Ala-D-Ala)](n)-di-trans,octa-cis-undecaprenyl diphosphate + beta-D-GlcNAc-(1->4)-Mur2Ac(oyl-L-Ala-gamma-D-Glu-L-Lys-D-Ala-D-Ala)-di-trans,octa-cis-undecaprenyl diphosphate = [GlcNAc-(1->4)-Mur2Ac(oyl-L-Ala-gamma-D-Glu-L-Lys-D-Ala-D-Ala)](n+1)-di-trans,octa-cis-undecaprenyl diphosphate + di-trans,octa-cis-undecaprenyl diphosphate + H(+) [RHEA:23708]
Member: UDP-N-acetylmuramoyl-tripeptide--D-alanyl-D-alanine ligase (EC 6.3.2.10). Genes: murF (DK419_01130, A0A2U8WIF1)
  D-alanyl-D-alanine + UDP-N-acetyl-alpha-D-muramoyl-L-alanyl-gamma-D-glutamyl-meso-2,6-diaminopimelate + ATP = UDP-N-acetyl-alpha-D-muramoyl-L-alanyl-gamma-D-glutamyl-meso-2,6-diaminopimeloyl-D-alanyl-D-alanine + ADP + phosphate + H(+) [RHEA:28374]
Member: phospho-N-acetylmuramoyl-pentapeptide-transferase (EC 2.7.8.13). Genes: mraY (DK419_01125, A0A2U8WFV6)
  UDP-N-acetyl-alpha-D-muramoyl-L-alanyl-gamma-D-glutamyl-meso-2,6-diaminopimeloyl-D-alanyl-D-alanine + di-trans,octa-cis-undecaprenyl phosphate = di-trans,octa-cis-undecaprenyl diphospho-N-acetyl-alpha-D-muramoyl-L-alanyl-D-glutamyl-meso-2,6-diaminopimeloyl-D-alanyl-D-alanine + UMP [RHEA:28386]
Other members. Genes: mviN (DK419_01065, A0A2U8WFT5), DK419_03190 (A0A2U8WGT7), DK419_00185 (A0A2U8WHX0), DK419_00325 (A0A2U8WI68), DK419_07980 (A0A2U8WJ51), DK419_03710 (A0A2U8WJP7), DK419_11475 (A0A2U8WL44), DK419_09975 (A0A2U8WM31), DK419_12680 (A0A2U8WPD3), DK419_20215 (A0A2U8WQA4), DK419_18215 (A0A2U8WRU7), DK419_24960 (A0A2U8WSW0), DK419_26245 (A0A2U8WTL3), DK419_27960 (A0A2U8WTQ8), DK419_23480 (A0A2U8WTW6), DK419_11415 (A0A2U8WV66), DK419_16435 (A0A2U8WXE4)

Pathway: peptidoglycan biosynthesis (cell wall biogenesis) in Methylobacterium terrae.
